Organism: Panicum hallii
Source: MapMan bin assignment (PLAZA 5.0)

Genes assigned to this bin (1):
- Pahal.9G026800

MapMan bin: RNA biosynthesis > organelle machinery > RNA polymerase activities > plastid-encoded RNA polymerase (PEP) complex > regulatory co-factor components > component TAC13
Identifier: 15.6.1.2.3.4
Parent bin: RNA biosynthesis > organelle machinery > RNA polymerase activities > plastid-encoded RNA polymerase (PEP) complex > regulatory co-factor components
